# LOC104818303 targets (part 2 of 2)

Organism: Tarenaya hassleriana
Source: PlantRegMap
Method: promoter scan with the factor's binding motif, no further support

Genes with the motif in their promoter, continued:
LOC104813015, LOC104813019, LOC104813023, LOC104813028, LOC104813041, LOC104813054, LOC104813057, LOC104813086, LOC104813088, LOC104813097, LOC104813114, LOC104813120, LOC104813121, LOC104813158, LOC104813174, LOC104813186, LOC104813193, LOC104813195, LOC104813208, LOC104813216, LOC104813217, LOC104813230, LOC104813241, LOC104813249, LOC104813262,
LOC104813274, LOC104813277, LOC104813279, LOC104813289, LOC104813308, LOC104813313, LOC104813319, LOC104813321, LOC104813330, LOC104813336, LOC104813337, LOC104813340, LOC104813351, LOC104813355, LOC104813356, LOC104813389, LOC104813400, LOC104813426, LOC104813433, LOC104813436, LOC104813438, LOC104813453, LOC104813458, LOC104813459, LOC104813473,
LOC104813502, LOC104813519, LOC104813521, LOC104813540, LOC104813568, LOC104813578, LOC104813589, LOC104813592, LOC104813597, LOC104813623, LOC104813642, LOC104813673, LOC104813679, LOC104813680, LOC104813682, LOC104813692, LOC104813748, LOC104813771, LOC104813780, LOC104813794, LOC104813834, LOC104813839, LOC104813851, LOC104813864, LOC104813865,
LOC104813874, LOC104813923, LOC104813928, LOC104813947, LOC104813950, LOC104813960, LOC104814000, LOC104814003, LOC104814021, LOC104814037, LOC104814047, LOC104814052, LOC104814065, LOC104814072, LOC104814113, LOC104814123, LOC104814127, LOC104814128, LOC104814134, LOC104814138, LOC104814153, LOC104814163, LOC104814172, LOC104814180, LOC104814194,
LOC104814197, LOC104814203, LOC104814205, LOC104814263, LOC104814279, LOC104814284, LOC104814340, LOC104814358, LOC104814364, LOC104814377, LOC104814390, LOC104814395, LOC104814397, LOC104814399, LOC104814405, LOC104814414, LOC104814415, LOC104814425, LOC104814436, LOC104814455, LOC104814456, LOC104814462, LOC104814471, LOC104814481, LOC104814486,
LOC104814493, LOC104814497, LOC104814524, LOC104814542, LOC104814553, LOC104814556, LOC104814570, LOC104814572, LOC104814573, LOC104814574, LOC104814599, LOC104814601, LOC104814645, LOC104814664, LOC104814679, LOC104814682, LOC104814687, LOC104814694, LOC104814697, LOC104814706, LOC104814718, LOC104814729, LOC104814747, LOC104814751, LOC104814785,
LOC104814790, LOC104814805, LOC104814807, LOC104814812, LOC104814817, LOC104814830, LOC104814843, LOC104814857, LOC104814860, LOC104814861, LOC104814910, LOC104814932, LOC104814947, LOC104814951, LOC104814957, LOC104814980, LOC104814992, LOC104814993, LOC104815015, LOC104815040, LOC104815042, LOC104815091, LOC104815093, LOC104815152, LOC104815163,
LOC104815183, LOC104815190, LOC104815193, LOC104815204, LOC104815213, LOC104815226, LOC104815280, LOC104815282, LOC104815292, LOC104815293, LOC104815295, LOC104815338, LOC104815349, LOC104815355, LOC104815360, LOC104815375, LOC104815392, LOC104815408, LOC104815409, LOC104815417, LOC104815418, LOC104815419, LOC104815420, LOC104815442, LOC104815446,
LOC104815451, LOC104815461, LOC104815477, LOC104815487, LOC104815498, LOC104815512, LOC104815539, LOC104815541, LOC104815543, LOC104815548, LOC104815549, LOC104815553, LOC104815571, LOC104815572, LOC104815582, LOC104815612, LOC104815632, LOC104815655, LOC104815663, LOC104815664, LOC104815674, LOC104815686, LOC104815687, LOC104815702, LOC104815705,
LOC104815717, LOC104815753, LOC104815756, LOC104815779, LOC104815796, LOC104815799, LOC104815802, LOC104815816, LOC104815824, LOC104815840, LOC104815848, LOC104815851, LOC104815853, LOC104815866, LOC104815867, LOC104815886, LOC104815890, LOC104815898, LOC104815902, LOC104815917, LOC104815925, LOC104815927, LOC104815930, LOC104815934, LOC104815949,
LOC104815962, LOC104815970, LOC104815984, LOC104816021, LOC104816041, LOC104816043, LOC104816054, LOC104816061, LOC104816064, LOC104816068, LOC104816077, LOC104816093, LOC104816110, LOC104816115, LOC104816135, LOC104816141, LOC104816149, LOC104816150, LOC104816201, LOC104816202, LOC104816210, LOC104816231, LOC104816261, LOC104816269, LOC104816271,
LOC104816286, LOC104816314, LOC104816315, LOC104816327, LOC104816350, LOC104816364, LOC104816369, LOC104816377, LOC104816383, LOC104816390, LOC104816394, LOC104816403, LOC104816407, LOC104816439, LOC104816441, LOC104816453, LOC104816457, LOC104816471, LOC104816479, LOC104816480, LOC104816487, LOC104816495, LOC104816501, LOC104816509, LOC104816534,
LOC104816539, LOC104816542, LOC104816544, LOC104816553, LOC104816573, LOC104816576, LOC104816589, LOC104816595, LOC104816596, LOC104816601, LOC104816607, LOC104816611, LOC104816616, LOC104816617, LOC104816619, LOC104816628, LOC104816649, LOC104816658, LOC104816667, LOC104816674, LOC104816676, LOC104816681, LOC104816709, LOC104816710, LOC104816720,
LOC104816739, LOC104816740, LOC104816742, LOC104816746, LOC104816783, LOC104816793, LOC104816806, LOC104816811, LOC104816817, LOC104816823, LOC104816829, LOC104816891, LOC104816898, LOC104816903, LOC104816948, LOC104816949, LOC104816950, LOC104816965, LOC104816972, LOC104816975, LOC104816993, LOC104817033, LOC104817040, LOC104817045, LOC104817098,
LOC104817101, LOC104817102, LOC104817118, LOC104817129, LOC104817140, LOC104817202, LOC104817206, LOC104817213, LOC104817232, LOC104817240, LOC104817259, LOC104817294, LOC104817312, LOC104817324, LOC104817335, LOC104817338, LOC104817353, LOC104817358, LOC104817370, LOC104817371, LOC104817382, LOC104817399, LOC104817405, LOC104817428, LOC104817431,
LOC104817433, LOC104817439, LOC104817449, LOC104817465, LOC104817467, LOC104817480, LOC104817482, LOC104817484, LOC104817486, LOC104817489, LOC104817493, LOC104817498, LOC104817517, LOC104817555, LOC104817556, LOC104817561, LOC104817586, LOC104817589, LOC104817596, LOC104817602, LOC104817608, LOC104817610, LOC104817613, LOC104817614, LOC104817648,
LOC104817652, LOC104817662, LOC104817665, LOC104817671, LOC104817699, LOC104817701, LOC104817720, LOC104817722, LOC104817723, LOC104817738, LOC104817744, LOC104817759, LOC104817760, LOC104817780, LOC104817791, LOC104817822, LOC104817825, LOC104817826, LOC104817827, LOC104817837, LOC104817843, LOC104817851, LOC104817906, LOC104817917, LOC104817923,
LOC104817950, LOC104817979, LOC104818025, LOC104818031, LOC104818033, LOC104818042, LOC104818048, LOC104818050, LOC104818062, LOC104818065, LOC104818068, LOC104818101, LOC104818115, LOC104818117, LOC104818118, LOC104818129, LOC104818130, LOC104818136, LOC104818170, LOC104818184, LOC104818222, LOC104818224, LOC104818226, LOC104818228, LOC104818250,
LOC104818254, LOC104818273, LOC104818290, LOC104818291, LOC104818295, LOC104818311, LOC104818315, LOC104818323, LOC104818325, LOC104818349, LOC104818372, LOC104818376, LOC104818382, LOC104818397, LOC104818413, LOC104818440, LOC104818446, LOC104818463, LOC104818482, LOC104818502, LOC104818511, LOC104818515, LOC104818524, LOC104818525, LOC104818528,
LOC104818529, LOC104818530, LOC104818544, LOC104818547, LOC104818551, LOC104818570, LOC104818572, LOC104818579, LOC104818593, LOC104818594, LOC104818622, LOC104818625, LOC104818634, LOC104818635, LOC104818648, LOC104818659, LOC104818660, LOC104818679, LOC104818690, LOC104818693, LOC104818697, LOC104818698, LOC104818699, LOC104818702, LOC104818726,
LOC104818759, LOC104818766, LOC104818776, LOC104818781, LOC104818804, LOC104818807, LOC104818809, LOC104818817, LOC104818820, LOC104818821, LOC104818825, LOC104818832, LOC104818841, LOC104818848, LOC104818860, LOC104818887, LOC104818917, LOC104818935, LOC104818950, LOC104818978, LOC104818987, LOC104819003, LOC104819036, LOC104819037, LOC104819059,
LOC104819092, LOC104819120, LOC104819123, LOC104819151, LOC104819161, LOC104819180, LOC104819181, LOC104819203, LOC104819218, LOC104819224, LOC104819227, LOC104819239, LOC104819243, LOC104819248, LOC104819250, LOC104819259, LOC104819277, LOC104819284, LOC104819293, LOC104819297, LOC104819308, LOC104819319, LOC104819325, LOC104819326, LOC104819327,
LOC104819337, LOC104819341, LOC104819352, LOC104819353, LOC104819377, LOC104819392, LOC104819410, LOC104819422, LOC104819441, LOC104819448, LOC104819473, LOC104819480, LOC104819500, LOC104819505, LOC104819507, LOC104819520, LOC104819541, LOC104819543, LOC104819558, LOC104819570, LOC104819620, LOC104819628, LOC104819641, LOC104819642, LOC104819643,
LOC104819654, LOC104819676, LOC104819699, LOC104819724, LOC104819737, LOC104819771, LOC104819795, LOC104819818, LOC104819826, LOC104819831, LOC104819865, LOC104819879, LOC104819901, LOC104819928, LOC104819930, LOC104819965, LOC104819974, LOC104819988, LOC104819994, LOC104820006, LOC104820010, LOC104820012, LOC104820018, LOC104820024, LOC104820026,
LOC104820029, LOC104820034, LOC104820052, LOC104820080, LOC104820087, LOC104820096, LOC104820118, LOC104820142, LOC104820152, LOC104820165, LOC104820169, LOC104820173, LOC104820180, LOC104820199, LOC104820206, LOC104820247, LOC104820248, LOC104820256, LOC104820265, LOC104820266, LOC104820309, LOC104820313, LOC104820317, LOC104820324, LOC104820325,
LOC104820341, LOC104820360, LOC104820361, LOC104820363, LOC104820367, LOC104820377, LOC104820387, LOC104820402, LOC104820403, LOC104820412, LOC104820439, LOC104820440, LOC104820450, LOC104820475, LOC104820482, LOC104820487, LOC104820495, LOC104820498, LOC104820500, LOC104820549, LOC104820560, LOC104820562, LOC104820563, LOC104820564, LOC104820568,
LOC104820572, LOC104820574, LOC104820589, LOC104820590, LOC104820599, LOC104820615, LOC104820618, LOC104820620, LOC104820629, LOC104820637, LOC104820639, LOC104820654, LOC104820693, LOC104820695, LOC104820701, LOC104820717, LOC104820721, LOC104820724, LOC104820735, LOC104820741, LOC104820748, LOC104820762, LOC104820766, LOC104820773, LOC104820776,
LOC104820784, LOC104820789, LOC104820792, LOC104820801, LOC104820805, LOC104820811, LOC104820825, LOC104820852, LOC104820853, LOC104820857, LOC104820871, LOC104820891, LOC104820893, LOC104820894, LOC104820924, LOC104820948, LOC104820949, LOC104820969, LOC104820979, LOC104820980, LOC104821013, LOC104821018, LOC104821028, LOC104821041, LOC104821046,
LOC104821070, LOC104821096, LOC104821119, LOC104821134, LOC104821157, LOC104821175, LOC104821198, LOC104821206, LOC104821232, LOC104821238, LOC104821275, LOC104821299, LOC104821301, LOC104821307, LOC104821313, LOC104821314, LOC104821315, LOC104821321, LOC104821332, LOC104821339, LOC104821341, LOC104821345, LOC104821346, LOC104821349, LOC104821350,
LOC104821360, LOC104821362, LOC104821378, LOC104821381, LOC104821384, LOC104821388, LOC104821391, LOC104821416, LOC104821435, LOC104821488, LOC104821496, LOC104821506, LOC104821532, LOC104821557, LOC104821568, LOC104821572, LOC104821574, LOC104821578, LOC104821581, LOC104821585, LOC104821586, LOC104821611, LOC104821618, LOC104821620, LOC104821625,
LOC104821641, LOC104821642, LOC104821650, LOC104821682, LOC104821710, LOC104821719, LOC104821721, LOC104821723, LOC104821733, LOC104821784, LOC104821795, LOC104821798, LOC104821850, LOC104821870, LOC104821875, LOC104821913, LOC104821925, LOC104821926, LOC104821950, LOC104821955, LOC104821967, LOC104822015, LOC104822049, LOC104822072, LOC104822079,
LOC104822098, LOC104822111, LOC104822118, LOC104822152, LOC104822163, LOC104822164, LOC104822178, LOC104822186, LOC104822189, LOC104822191, LOC104822194, LOC104822208, LOC104822216, LOC104822218, LOC104822219, LOC104822234, LOC104822237, LOC104822247, LOC104822255, LOC104822259, LOC104822287, LOC104822304, LOC104822307, LOC104822370, LOC104822371,
LOC104822411, LOC104822418, LOC104822432, LOC104822433, LOC104822438, LOC104822501, LOC104822515, LOC104822519, LOC104822522, LOC104822557, LOC104822564, LOC104822588, LOC104822592, LOC104822594, LOC104822607, LOC104822614, LOC104822636, LOC104822637, LOC104822652, LOC104822665, LOC104822670, LOC104822674, LOC104822680, LOC104822690, LOC104822747,
LOC104822752, LOC104822757, LOC104822770, LOC104822789, LOC104822803, LOC104822805, LOC104822807, LOC104822826, LOC104822853, LOC104822873, LOC104822884, LOC104822891, LOC104822906, LOC104822928, LOC104822929, LOC104822930, LOC104822937, LOC104822942, LOC104822944, LOC104822952, LOC104822973, LOC104822989, LOC104822997, LOC104823010, LOC104823022,
LOC104823025, LOC104823041, LOC104823042, LOC104823056, LOC104823069, LOC104823088, LOC104823090, LOC104823102, LOC104823110, LOC104823112, LOC104823113, LOC104823119, LOC104823123, LOC104823130, LOC104823150, LOC104823157, LOC104823162, LOC104823202, LOC104823233, LOC104823242, LOC104823244, LOC104823266, LOC104823283, LOC104823289, LOC104823290,
LOC104823315, LOC104823325, LOC104823332, LOC104823340, LOC104823349, LOC104823351, LOC104823354, LOC104823409, LOC104823412, LOC104823415, LOC104823423, LOC104823425, LOC104823432, LOC104823473, LOC104823498, LOC104823508, LOC104823526, LOC104823539, LOC104823572, LOC104823573, LOC104823582, LOC104823600, LOC104823602, LOC104823610, LOC104823649,
LOC104823654, LOC104823680, LOC104823691, LOC104823736, LOC104823737, LOC104823741, LOC104823772, LOC104823801, LOC104823845, LOC104823863, LOC104823900, LOC104823908, LOC104823925, LOC104823926, LOC104823952, LOC104823959, LOC104823998, LOC104824005, LOC104824058, LOC104824062, LOC104824070, LOC104824081, LOC104824089, LOC104824123, LOC104824127,
LOC104824146, LOC104824163, LOC104824165, LOC104824173, LOC104824178, LOC104824180, LOC104824189, LOC104824191, LOC104824199, LOC104824200, LOC104824219, LOC104824227, LOC104824245, LOC104824259, LOC104824266, LOC104824267, LOC104824296, LOC104824298, LOC104824299, LOC104824304, LOC104824314, LOC104824365, LOC104824393, LOC104824410, LOC104824421,
LOC104824422, LOC104824423, LOC104824456, LOC104824460, LOC104824485, LOC104824487, LOC104824502, LOC104824520, LOC104824526, LOC104824539, LOC104824541, LOC104824542, LOC104824554, LOC104824556, LOC104824571, LOC104824572, LOC104824574, LOC104824575, LOC104824580, LOC104824586, LOC104824596, LOC104824661, LOC104824662, LOC104824663, LOC104824671,
LOC104824682, LOC104824691, LOC104824695, LOC104824701, LOC104824720, LOC104824744, LOC104824748, LOC104824761, LOC104824777, LOC104824779, LOC104824784, LOC104824788, LOC104824792, LOC104824807, LOC104824813, LOC104824826, LOC104824830, LOC104824882, LOC104824885, LOC104824888, LOC104824889, LOC104824907, LOC104824943, LOC104824968, LOC104824971,
LOC104825005, LOC104825010, LOC104825027, LOC104825030, LOC104825074, LOC104825080, LOC104825081, LOC104825096, LOC104825098, LOC104825141, LOC104825147, LOC104825163, LOC104825174, LOC104825175, LOC104825200, LOC104825236, LOC104825280, LOC104825287, LOC104825321, LOC104825328, LOC104825333, LOC104825338, LOC104825347, LOC104825348, LOC104825367,
LOC104825377, LOC104825380, LOC104825390, LOC104825399, LOC104825426, LOC104825430, LOC104825498, LOC104825500, LOC104825507, LOC104825508, LOC104825510, LOC104825535, LOC104825538, LOC104825546, LOC104825567, LOC104825575, LOC104825616, LOC104825620, LOC104825640, LOC104825642, LOC104825656, LOC104825667, LOC104825714, LOC104825741, LOC104825744,
LOC104825745, LOC104825747, LOC104825752, LOC104825770, LOC104825781, LOC104825785, LOC104825810, LOC104825820, LOC104825828, LOC104825868, LOC104825873, LOC104825877, LOC104825889, LOC104825896, LOC104825900, LOC104825913, LOC104825915, LOC104825959, LOC104825963, LOC104825965, LOC104825973, LOC104825984, LOC104825999, LOC104826006, LOC104826023,
LOC104826024, LOC104826077, LOC104826090, LOC104826093, LOC104826129, LOC104826133, LOC104826137, LOC104826138, LOC104826156, LOC104826162, LOC104826170, LOC104826175, LOC104826183, LOC104826200, LOC104826209, LOC104826285, LOC104826288, LOC104826295, LOC104826320, LOC104826327, LOC104826328, LOC104826342, LOC104826343, LOC104826359, LOC104826365,
LOC104826378, LOC104826388, LOC104826435, LOC104826442, LOC104826450, LOC104826457, LOC104826459, LOC104826462, LOC104826466, LOC104826470, LOC104826477, LOC104826495, LOC104826502, LOC104826544, LOC104826560, LOC104826570, LOC104826574, LOC104826590, LOC104826594, LOC104826617, LOC104826622, LOC104826697, LOC104826717, LOC104826718, LOC104826735,
LOC104826748, LOC104826764, LOC104826769, LOC104826774, LOC104826779, LOC104826782, LOC104826793, LOC104826794, LOC104826795, LOC104826819, LOC104826853, LOC104826865, LOC104826871, LOC104826889, LOC104826916, LOC104826938, LOC104826951, LOC104826959, LOC104826984, LOC104826988, LOC104826998, LOC104827002, LOC104827007, LOC104827015, LOC104827037,
LOC104827041, LOC104827045, LOC104827059, LOC104827067, LOC104827071, LOC104827083, LOC104827094, LOC104827106, LOC104827136, LOC104827157, LOC104827162, LOC104827168, LOC104827174, LOC104827193, LOC104827218, LOC104827221, LOC104827226, LOC104827234, LOC104827244, LOC104827248, LOC104827264, LOC104827279, LOC104827299, LOC104827304, LOC104827310,
LOC104827324, LOC104827325, LOC104827367, LOC104827387, LOC104827406, LOC104827407, LOC104827453, LOC104827477, LOC104827482, LOC104827484, LOC104827485, LOC104827506, LOC104827511, LOC104827512, LOC104827544, LOC104827559, LOC104827571, LOC104827573, LOC104827589, LOC104827603, LOC104827617, LOC104827625, LOC104827662, LOC104827668, LOC104827676,
LOC104827680, LOC104827686, LOC104827689, LOC104827694, LOC104827697, LOC104827705, LOC104827710, LOC104827730, LOC104827740, LOC104827741, LOC104827745, LOC104827750, LOC104827762, TRNAA-CGC, TRNAD-GUC, TRNAE-UUC, TRNAG-GCC, TRNAK-UUU, TRNAL-AAG, TRNAL-CAG, TRNAL-UAG, TRNAN-GUU, TRNAP-AGG, TRNAP-CGG, TRNAQ-CUG,
TRNAQ-UUG, TRNAR-UCG, TRNAR-UCU, TRNAS-GCU, TRNAT-CGU, TRNAV-UAC

Product: ethylene-responsive transcription factor ERF104-like
